# Nicotinate and nicotinamide metabolism - Dermacentor albipictus (winter tick)
KEGG pathway dalb00760
Organism: Dermacentor albipictus (winter tick) (Eukaryotes > Animals > other Arthropods > Chelicerates)
Projected from a reference pathway through KEGG orthologs, so not all of it need apply to this organism.
Class: Metabolism > Metabolism of cofactors and vitamins

[NAD biosynthesis, aspartate => quinolinate => NAD (module M00115, partly present)]
1. L-Aspartate => Iminoaspartate. L-Aspartate + NAD+ <=> Iminoaspartate + NADH + H+ (R07410, EC 1.4.1.21). Catalysed by aspartate dehydrogenase: 139050561. Alternatively: L-Aspartate + NADP+ <=> Iminoaspartate + NADPH + H+ (R07407, EC 1.4.1.21). Catalysed by aspartate dehydrogenase: 139050561.
2. Iminoaspartate => Quinolinate. Reaction R04292. No gene is listed for this step.
3. Quinolinate => Nicotinate D-ribonucleotide. Nicotinate D-ribonucleotide + Diphosphate + CO2 <=> Quinolinate + 5-Phospho-alpha-D-ribose 1-diphosphate (R03348, EC 2.4.2.19). Catalysed by nicotinate-nucleotide pyrophosphorylase (carboxylating): 135921087.
4. Nicotinate D-ribonucleotide <=> Deamino-NAD+. ATP + Nicotinate D-ribonucleotide <=> Diphosphate + Deamino-NAD+ (R03005, EC 2.7.7.1, 2.7.7.18). Catalysed by nicotinamide mononucleotide adenylyltransferase: Nmnat (139061231).
5. Deamino-NAD+ => NAD+. ATP + Deamino-NAD+ + L-Glutamine + H2O <=> AMP + Diphosphate + NAD+ + L-Glutamate (R00257, EC 6.3.5.1). Catalysed by NAD+ synthase (glutamine-hydrolysing): Nadsyn (135912116).

[Further reactions]
  Nicotinate D-ribonucleotide <=> Nicotinate. Nicotinate D-ribonucleotide + Diphosphate + ADP + Orthophosphate <=> Nicotinate + 5-Phospho-alpha-D-ribose 1-diphosphate + ATP + H2O + H+ (R01724, EC 6.3.4.21). Catalysed by nicotinate phosphoribosyltransferase: Naprt (135898775).
  Nicotinate D-ribonucleotide => Nicotinate D-ribonucleoside. Nicotinate D-ribonucleotide + H2O <=> Nicotinate D-ribonucleoside + Orthophosphate (R03346, EC 3.1.3.5). Catalysed by 5'-nucleotidase: 135903000, Nt5b (139054343); 5'-nucleotidase: 135899135, 135905456, 135905482, 135911276, 135911302, 135911305, 135912382, 135914802, 135921167, 135921169.
  Nicotinate D-ribonucleoside <=> Nicotinate. Nicotinate D-ribonucleoside + Orthophosphate <=> Nicotinate + alpha-D-Ribose 1-phosphate + H+ (R02295, EC 2.4.2.1). Catalysed by purine-nucleoside phosphorylase: 135915998.
  Nicotinate D-ribonucleoside => Nicotinate D-ribonucleotide. Nicotinate D-ribonucleotide + ADP <=> Nicotinate D-ribonucleoside + ATP (R03347, EC 2.7.1.173). Catalysed by nicotinamide/nicotinate riboside kinase: 135904357.
  Deamino-NAD+ => Nicotinate D-ribonucleotide. Deamino-NAD+ + H2O <=> AMP + Nicotinate D-ribonucleotide (R03004, EC 3.6.1.9). Catalysed by ectonucleotide pyrophosphatase/phosphodiesterase family member 1/3: 139060760.
  NAD+ => Nicotinamide. NAD+ + H2O <=> Nicotinamide + ADP-ribose (R00102, EC 3.2.2.6). Catalysed by NAD(+) hydrolase SARM1: Sarm (135918741).
  Nicotinamide => 1-Methylnicotinamide. S-Adenosyl-L-methionine + Nicotinamide + H+ <=> S-Adenosyl-L-homocysteine + 1-Methylnicotinamide (R01269, EC 2.1.1.1). Catalysed by nicotinamide N-methyltransferase: 135917112, 135920338.
  NAD+ => Nicotinamide D-ribonucleotide. NAD+ + H2O <=> AMP + Nicotinamide D-ribonucleotide (R00103, EC 3.6.1.9). Catalysed by ectonucleotide pyrophosphatase/phosphodiesterase family member 1/3: 139060760.
  Nicotinamide D-ribonucleotide <=> NAD+. ATP + Nicotinamide D-ribonucleotide <=> Diphosphate + NAD+ (R00137, EC 2.7.7.1, 2.7.7.18). Catalysed by nicotinamide mononucleotide adenylyltransferase: Nmnat.
  NAD+ => NADP+. ATP + NAD+ <=> ADP + NADP+ (R00104, EC 2.7.1.23). Catalysed by NAD+ kinase: 135915455, Nadk2 (135918856).
  NAD+ => Nicotinamide. NAD+ + Histone N6-acetyl-L-lysine + H2O <=> Nicotinamide + Histone-L-lysine + O-Acetyl-ADP-ribose + H+ (R10633, EC 2.3.1.286). Catalysed by NAD-dependent protein deacetylase sirtuin 1: Sirt1 (135901061); NAD-dependent protein deacetylase sirtuin 2: Sirt2 (135907081); NAD-dependent protein deacetylase sirtuin 5: Sirt4 (139054158); NAD-dependent protein deacetylase sirtuin 6: Sirt6 (139047699); NAD-dependent protein deacetylase sirtuin 7: Sirt7 (135913754).
  NAD+ => Nicotinamide. NAD+ + Protein N6-acetyl-L-lysine + H2O <=> Nicotinamide + Protein lysine + O-Acetyl-ADP-ribose + H+ (R10634, EC 2.3.1.286). Catalysed by NAD-dependent protein deacetylase sirtuin 1: Sirt1; NAD-dependent protein deacetylase sirtuin 2: Sirt2; NAD-dependent protein deacetylase sirtuin 5: Sirt4; NAD-dependent protein deacetylase sirtuin 6: Sirt6; NAD-dependent protein deacetylase sirtuin 7: Sirt7.
  NAD+ <=> NADP+. NADPH + NAD+ + H+ <=> NADP+ + NADH + H+ (R13176, EC 7.1.1.1). Catalysed by proton-translocating NAD(P)+ transhydrogenase: 135908353.
  Nicotinamide D-ribonucleotide <=> Nicotinamide. Nicotinamide D-ribonucleotide + Diphosphate <=> Nicotinamide + 5-Phospho-alpha-D-ribose 1-diphosphate (R01271, EC 2.4.2.12). Catalysed by nicotinamide phosphoribosyltransferase: 135902364.
  Nicotinamide D-ribonucleotide => Nicotinamide-beta-riboside. Nicotinamide D-ribonucleotide + H2O <=> Nicotinamide-beta-riboside + Orthophosphate (R02323, EC 3.1.3.5). Catalysed by 5'-nucleotidase: 135903000, Nt5b; 5'-nucleotidase: 135899135, 135905456, 135905482, 135911276, 135911302, 135911305, 135912382, 135914802, 135921167, 135921169.
  Nicotinamide-beta-riboside <=> Nicotinamide. Nicotinamide-beta-riboside + Orthophosphate <=> Nicotinamide + alpha-D-Ribose 1-phosphate (R02294, EC 2.4.2.1). Catalysed by purine-nucleoside phosphorylase: 135915998.
  Nicotinamide-beta-riboside => Nicotinamide D-ribonucleotide. ATP + Nicotinamide-beta-riboside <=> ADP + Nicotinamide D-ribonucleotide (R02324, EC 2.7.1.22). Catalysed by nicotinamide/nicotinate riboside kinase: 135904357.

[Modules complete in this genome]
  NAD biosynthesis, tryptophan => quinolinate => NAD (M00912)
